Organism: Triticum timopheevii subsp. timopheevii

Inferred computationally, by protein orthology, from the curated rice pathway; names of forms and residue numbers follow that pathway's proteins.

Steps:

(1) 2-hydroxyformononetin+NADPH->(-)-vestitone+NADP+
Equation: 2-hydroxyformononetin + NADPH + H+ -> (-)-vestitone + NADP+
Compartment: cytosol
Catalyst: Homologues of isoflavone reductase homolog IRL (LOC_OS01G01650.1), 2'-hydroxyisoflavone reductase activity (EC 1.3.1.45)
Where:
  Homologues of isoflavone reductase homolog IRL (LOC_OS01G01650.1) = any of Tritim_EIv0.3_0145400, Tritim_EIv0.3_0062270

Genes (2): Tritim_EIv0.3_0062270, Tritim_EIv0.3_0145400

Pathway: Medicarpin biosynthesis
Plant Reactome R-TTI-1119453; GO: flavonoid phytoalexin biosynthetic process (GO:0009716)

Parent pathway: Secondary metabolism